# Multi-process regulation > phosphatidylinositol and inositol phosphate system > degradation > 5-phosphatase activities > type-II inositol-polyphosphate 5-phosphatase

Organism: Cucumis sativus L.
Source: MapMan bin assignment (PLAZA 5.0)

Genes assigned to this bin (2):
- CsaV3_5G029520
- CsaV3_1G044310

Identifier: 27.5.2.4.2
Parent bin: Multi-process regulation > phosphatidylinositol and inositol phosphate system > degradation > 5-phosphatase activities
